A KEGG organism pathway
Organism: Corynebacterium sanguinis (Prokaryotes > Bacteria > Actinomycetota > Corynebacterium)
The steps and any description are KEGG's general ones. This genome's genes are matched to them by orthology.

Reactions:
  4-Methylcatechol => 2-Hydroxy-5-methyl-cis,cis-muconic semialdehyde. 4-Methylcatechol + Oxygen <=> 2-Hydroxy-5-methyl-cis,cis-muconic semialdehyde (R05295, EC 1.13.11.2). Catalysed by catechol 2,3-dioxygenase: E3227_08990.
  2,3-Dihydroxytoluene => 2-Hydroxy-6-keto-2,4-heptadienoate. 2,3-Dihydroxytoluene + Oxygen <=> 2-Hydroxy-6-keto-2,4-heptadienoate (R04089, EC 1.13.11.2). Catalysed by catechol 2,3-dioxygenase: E3227_08990.

Name of this pathway: Xylene degradation - Corynebacterium sanguinis
KEGG pathway csan00622
Class: Metabolism > Xenobiotics biodegradation and metabolism
